Organism: Chenopodium quinoa
Source: MapMan bin assignment (PLAZA 5.0)

Genes assigned to this bin (4):
- LOC110720863 (transcription initiation factor TFIID subunit 6-like)
- AUR62015901
- LOC110701934 (transcription initiation factor TFIID subunit 6-like)
- AUR62015100

MapMan bin: RNA biosynthesis > RNA polymerase II-dependent transcription > transcription co-activation > TAF module shared with SAGA/TFIId complexes > component TAF6
Identifier: 15.3.4.1.2
Parent bin: RNA biosynthesis > RNA polymerase II-dependent transcription > transcription co-activation > TAF module shared with SAGA/TFIId complexes
